Organism: Oryza brachyantha
Source: MapMan bin assignment (PLAZA 5.0)

Class I interference-sensitive pathway (11):
LOC102703651, LOC102709245, LOC102710979, LOC102715391, LOC102719603, OB01G48800, OB02G31550, OB04G21850, OB04G23460, OB05G35200, OB09G25540

Class II interference-insensitive pathway (8):
OB07G12640 LOC102713373 LOC102705283 OB02G10810 LOC102706715 OB04G34360 LOC102701928 LOC102705180

RTR Holliday junction dissolution complex (4):
LOC102718156, LOC102722489, OB03G37020, OB04G17890

FANCM-MHF DNA remodeling complex (3):
OB11G14060 OB04G18170 LOC102702930

FIGL1-FLIP regulator complex (2):
- LOC102707106 (uncharacterized LOC102707106)
- OB12G19270

MapMan bin: Cell cycle organisation > mitosis and meiosis > meiotic recombination > meiotic crossover
Identifier: 13.3.5.5
Parent bin: Cell cycle organisation > mitosis and meiosis > meiotic recombination
Child terms with annotated genes: Cell cycle organisation > mitosis and meiosis > meiotic recombination > meiotic crossover > class I interference-sensitive crossover pathway (11); Cell cycle organisation > mitosis and meiosis > meiotic recombination > meiotic crossover > class II interference-insensitive crossover pathway (8); Cell cycle organisation > mitosis and meiosis > meiotic recombination > meiotic crossover > RTR Holliday junction dissolution complex (4); Cell cycle organisation > mitosis and meiosis > meiotic recombination > meiotic crossover > FANCM-MHF DNA remodeling complex (3); Cell cycle organisation > mitosis and meiosis > meiotic recombination > meiotic crossover > FIGL1-FLIP meiotic crossover regulator complex (2)
